Riboflavin/FAD biosynthesis in Rhodothermus marinus DSM 4252

Genome GCF_000024845.1 (Other_Bacteria); 7 of 12 orthologous groups present.

- ribA, GTP cyclohydrolase II (COG0807; EC 3.5.4.25): RMAR_RS10235 (WP_012844548.1, 446 aa)
- RibD1, Diaminohydroxyphosphoribosylaminopyrimidine deaminase (COG0117; EC 3.5.4.26): RMAR_RS10280 (WP_144295456.1, 393 aa)
- RibD2, 5-amino-6-(5-phosphoribosylamino)uracil reductase (COG1985; EC 1.1.1.193): RMAR_RS10280 (WP_144295456.1, 393 aa)
- RibB, 3,4-dihydroxy-2-butanone 4-phosphate synthase (COG0108; EC 4.1.99.12): RMAR_RS10235 (WP_012844548.1, 446 aa)
- RibE, 6,7-dimethyl-8-ribityllumazine synthase (COG0054; EC 2.5.1.78): RMAR_RS09615 (WP_012844424.1, 155 aa)
- RibC, Riboflavin synthase (COG0307; EC 2.5.1.9): RMAR_RS10270 (WP_012844555.1, 212 aa)
- RibF1, FAD synthase (COG0196; EC 2.7.7.2): RMAR_RS06545 (WP_012843814.1, 312 aa)
Not found in this genome: gch3 (COG2429), ArfB (COG1402), RibCA (COG1731), RifK (COG1339), RibL (COG0615)
